Protein lipoylation via endogenous pathway in Pararcticibacter amylolyticus

Class: Protein modification. Proteins placed by automatic annotation (unreviewed entries).

Sub-pathway: protein N(6)-(lipoyl)lysine from octanoyl-[acyl-carrier-protein]
Step 1 of 2: lipoyl(octanoyl) transferase (EC 2.3.1.181). Genes: lipB (DDR33_23140, A0A2U2PA97)
  octanoyl-[ACP] + L-lysyl-[protein] = N(6)-octanoyl-L-lysyl-[protein] + holo-[ACP] + H(+) [RHEA:17665]
Step 2 of 2: lipoyl synthase (EC 2.8.1.8). Genes: lipA (DDR33_16855, A0A2U2PDI6)
  [[Fe-S] cluster scaffold protein carrying a second [4Fe-4S](2+) cluster] + N(6)-octanoyl-L-lysyl-[protein] + 2 oxidized [2Fe-2S]-[ferredoxin] + 2 S-adenosyl-L-methionine + 4 H(+) = [[Fe-S] cluster scaffold protein] + N(6)-[(R)-dihydrolipoyl]-L-lysyl-[protein] + 4 Fe(3+) + 2 hydrogen sulfide + 2 5'-deoxyadenosine + 2 L-methionine + 2 reduced [2Fe-2S]-[ferredoxin] [RHEA:16585]
